Lipopolysaccharide biosynthesis in Afipia massiliensis

Class: Bacterial outer membrane biogenesis. Proteins placed by automatic annotation (unreviewed entries).

Member: 3-deoxy-8-phosphooctulonate synthase (EC 2.5.1.55). Genes: kdsA (YH63_019340, A0A4V6Y1F6)
  D-arabinose 5-phosphate + phosphoenolpyruvate + H2O = 3-deoxy-alpha-D-manno-2-octulosonate-8-phosphate + phosphate [RHEA:14053]
